S-adenosyl-L-methionine biosynthesis in Neisseria elongata subsp. glycolytica ATCC 29315

Class: Amino-acid biosynthesis. Proteins placed by automatic annotation (unreviewed entries).

Sub-pathway: S-adenosyl-L-methionine from L-methionine
Step 1 of 1: methionine adenosyltransferase (EC 2.5.1.6). Genes: metK (NELON_11270, D4DM57)
  L-methionine + ATP + H2O = S-adenosyl-L-methionine + phosphate + diphosphate [RHEA:21080]
